MapMan bin: Nutrient uptake > nitrogen assimilation > nitrate uptake system > nitrate transceptor (NRT1.1)
Species: Cenchrus purpureus
Database: MapMan bin assignment (PLAZA 5.0)
Identifier: 25.1.2.1
Parent bin: Nutrient uptake > nitrogen assimilation > nitrate uptake system

Genes assigned to this bin (6):
GWHGAORA028276, GWHGAORA052848, GWHGAORA052847, GWHGAORA035846, GWHGAORA028277, GWHGAORA013095
